Sulfur relay system - Streptococcus milleri
KEGG pathway smie04122
Organism: Streptococcus milleri (Prokaryotes > Bacteria > Bacilli > Streptococcus)
Genes are placed on KEGG's reference pathway by orthology. The organism may not use every step.
Class: Genetic Information Processing > Folding, sorting and degradation

[Interactions and regulation (reference wiring, genes placed by orthology)]
  iscS/csdA activates thiI.

[Genes]
  iscS (NCTC11169_00720): putative cysteine desulfurase [K04487; EC 2.8.1.7]
  csdA (NCTC11169_01024): putative aminotransferase [K04487; EC 2.8.1.7]
  mnmA (NCTC11169_01865): tRNA-specific 2-thiouridylase MnmA [K00566; EC 2.8.1.13]
  thiI (NCTC11169_00721): thiamine biosynthesis/tRNA modification protein ThiI [K03151; EC 2.8.1.4]
